Selenocysteinyl-tRNA(Sec) biosynthesis in Brevundimonas mediterranea

Class: Aminoacyl-tRNA biosynthesis. Proteins placed by automatic annotation (unreviewed entries).

Sub-pathway: L-seryl-tRNA(Sec) from L-serine and tRNA(Sec)
Step 1 of 1: serine--tRNA ligase (EC 6.1.1.11). Genes: serS (BREV_BREV_03538, A0A7Z9C4S1)
  tRNA(Ser) + L-serine + ATP = L-seryl-tRNA(Ser) + AMP + diphosphate + H(+) [RHEA:12292]
  tRNA(Sec) + L-serine + ATP = L-seryl-tRNA(Sec) + AMP + diphosphate + H(+) [RHEA:42580]
